EIF5A hypusination in Triticum aestivum

Class: Protein modification. Proteins placed by automatic annotation (unreviewed entries).

Member: deoxyhypusine monooxygenase (EC 1.14.99.29). Genes: LOC123129046 (A0A3B6NXK0), LOC123139911 (A0A3B6PT74), LOC123146218 (A0A3B6QKX3), LOC123146043 (A0A3B6QMP3)
  [eIF5A protein]-deoxyhypusine + AH2 + O2 = [eIF5A protein]-hypusine + A + H2O [RHEA:14101]
